# Protein modification > phosphorylation > protein serine/threonine phosphatase superfamily

Organism: Beta vulgaris
Source: MapMan bin assignment (PLAZA 5.0)

Protein modification > phosphorylation > protein serine/threonine phosphatase superfamily > PPP Fe-Zn-dependent phosphatase families (26):
EL10Ac2g02543, EL10Ac2g03915, EL10Ac2g04683, EL10Ac3g05019, EL10Ac3g05246, EL10Ac3g05461, EL10Ac3g06572, EL10Ac4g07677, EL10Ac4g09037, EL10Ac4g09068, EL10Ac4g09900, EL10Ac4g10357, EL10Ac5g12843, EL10Ac6g13084, EL10Ac6g13420, EL10Ac6g14447, EL10Ac6g14705, EL10Ac7g15915, EL10Ac7g16083, EL10Ac7g16287, EL10Ac7g16666, EL10Ac7g17169, EL10Ac7g17391, EL10Ac9g21017, EL10Ac9g21105,
EL10Ac9g23013

Protein modification > phosphorylation > protein serine/threonine phosphatase superfamily > PPM/PP2C Mn/Mg-dependent phosphatase families (42):
EL10Ac6g14328, EL10Ac8g19358, EL10Ac4g09993, EL10Ac9g21347, EL10As5g23588, EL10Ac6g13858, EL10Ac2g02491, EL10Ac7g16198, EL10Ac7g16798, EL10Ac1g01909, EL10Ac7g16075, EL10Ac8g18385, EL10Ac2g02436, EL10Ac1g01268, EL10Ac2g02558, EL10Ac1g01210, EL10Ac8g19162, EL10Ac9g21483, EL10Ac2g04701, EL10Ac5g12165, EL10Ac3g05330, EL10Ac8g18808, EL10Ac9g20797, EL10Ac2g03928, EL10Ac2g03927,
EL10Ac7g17119, EL10Ac3g04944, EL10Ac2g03518, EL10Ac4g09865, EL10Ac2g03926, EL10Ac7g16013, EL10Ac9g22217, EL10Ac3g06591, EL10Ac6g13328, EL10Ac1g01720, EL10Ac4g09874, EL10Ac5g10497, EL10Ac2g04852, EL10Ac7g17262, EL10Ac3g05323, EL10Ac9g20688, EL10Ac4g08221

Identifier: 18.4.25
Parent bin: Protein modification > phosphorylation
Child terms with annotated genes: Protein modification > phosphorylation > protein serine/threonine phosphatase superfamily > PPP Fe-Zn-dependent phosphatase families (26); Protein modification > phosphorylation > protein serine/threonine phosphatase superfamily > PPM/PP2C Mn/Mg-dependent phosphatase families (42)
